Biotin metabolism - Ehrlichia chaffeensis Liberty
KEGG pathway echl00780
Organism: Ehrlichia chaffeensis Liberty (Prokaryotes > Bacteria > Alphaproteobacteria > Ehrlichia)
The steps and any description are KEGG's general ones. This genome's genes are matched to them by orthology.
Class: Metabolism > Metabolism of cofactors and vitamins

Biotin biosynthesis, pimeloyl-ACP/CoA => biotin (module M00123, complete in this genome)
(1) Pimeloyl-[acyl-carrier protein] => 8-Amino-7-oxononanoate. Pimeloyl-[acyl-carrier protein] + L-Alanine <=> 8-Amino-7-oxononanoate + Acyl-carrier protein + CO2 (R10124, EC 2.3.1.47). Catalysed by 8-amino-7-oxononanoate synthase: ECHLIB_0207.
(2) New starting compound: Pimeloyl-CoA => 8-Amino-7-oxononanoate. Pimeloyl-CoA + L-Alanine <=> 8-Amino-7-oxononanoate + CoA + CO2 (R03210, EC 2.3.1.47). Catalysed by 8-amino-7-oxononanoate synthase: ECHLIB_0207.
(3) 8-Amino-7-oxononanoate => 7,8-Diaminononanoate. S-Adenosyl-L-methionine + 8-Amino-7-oxononanoate <=> S-Adenosyl-4-methylthio-2-oxobutanoate + 7,8-Diaminononanoate (R03231, EC 2.6.1.62). Catalysed by adenosylmethionine---8-amino-7-oxononanoate aminotransferase: bioA (ECHLIB_0468).
(4) 7,8-Diaminononanoate => Dethiobiotin. ATP + 7,8-Diaminononanoate + CO2 <=> ADP + Orthophosphate + Dethiobiotin (R03182, EC 6.3.3.3). Catalysed by dethiobiotin synthetase: bioD (ECHLIB_0071).
(5) Dethiobiotin => Biotin. Dethiobiotin + Sulfur donor + 2 S-Adenosyl-L-methionine + 2 e- + 2 H+ <=> Biotin + 2 L-Methionine + 2 5'-Deoxyadenosine (R01078, EC 2.8.1.6). Catalysed by biotin synthase: bioB (ECHLIB_0762).

Pimeloyl-ACP biosynthesis, BioC-BioH pathway, malonyl-ACP => pimeloyl-ACP (module M00572, partly present)
(1) Malonyl-[acyl-carrier protein] => Malonyl-[acp] methyl ester. S-Adenosyl-L-methionine + Malonyl-[acyl-carrier protein] <=> S-Adenosyl-L-homocysteine + Malonyl-[acp] methyl ester (R09543, EC 2.1.1.197). Catalysed by malonyl-CoA O-methyltransferase: ECHLIB_1043.
(2) Malonyl-[acp] methyl ester => 3-Ketoglutaryl-[acp] methyl ester. Malonyl-[acp] methyl ester + Malonyl-[acyl-carrier protein] <=> 3-Ketoglutaryl-[acp] methyl ester + CO2 + Acyl-carrier protein (R10115, EC 2.3.1.179). Catalysed by 3-oxoacyl-[acyl-carrier-protein] synthase II: fabF (ECHLIB_0266).
(3) 3-Ketoglutaryl-[acp] methyl ester => 3-Hydroxyglutaryl-[acp] methyl ester. 3-Ketoglutaryl-[acp] methyl ester + NADPH + H+ <=> 3-Hydroxyglutaryl-[acp] methyl ester + NADP+ (R10116, EC 1.1.1.100). Catalysed by 3-oxoacyl-[acyl-carrier protein] reductase: fabG (ECHLIB_0464).
(4) 3-Hydroxyglutaryl-[acp] methyl ester => Enoylglutaryl-[acp] methyl ester. 3-Hydroxyglutaryl-[acp] methyl ester <=> Enoylglutaryl-[acp] methyl ester + H2O (R10117, EC 4.2.1.59). Catalysed by 3-hydroxyacyl-[acyl-carrier-protein] dehydratase: fabZ (ECHLIB_0101).
(5) Enoylglutaryl-[acp] methyl ester => Glutaryl-[acp] methyl ester. Enoylglutaryl-[acp] methyl ester + NADPH + H+ <=> Glutaryl-[acp] methyl ester + NADP+ (R10118, EC 1.3.1.10). Catalysed by enoyl-[acyl-carrier protein] reductase I: fabI (ECHLIB_0328).
(6) Glutaryl-[acp] methyl ester => 3-Ketopimeloyl-[acp] methyl ester. Glutaryl-[acp] methyl ester + Malonyl-[acyl-carrier protein] <=> 3-Ketopimeloyl-[acp] methyl ester + CO2 + Acyl-carrier protein (R10119, EC 2.3.1.179). Catalysed by 3-oxoacyl-[acyl-carrier-protein] synthase II: fabF.
(7) 3-Ketopimeloyl-[acp] methyl ester => 3-Hydroxypimeloyl-[acp] methyl ester. 3-Ketopimeloyl-[acp] methyl ester + NADPH + H+ <=> 3-Hydroxypimeloyl-[acp] methyl ester + NADP+ (R10120, EC 1.1.1.100). Catalysed by 3-oxoacyl-[acyl-carrier protein] reductase: fabG.
(8) 3-Hydroxypimeloyl-[acp] methyl ester => Enoylpimeloyl-[acp] methyl ester. 3-Hydroxypimeloyl-[acp] methyl ester <=> Enoylpimeloyl-[acp] methyl ester + H2O (R10121, EC 4.2.1.59). Catalysed by 3-hydroxyacyl-[acyl-carrier-protein] dehydratase: fabZ.
(9) Enoylpimeloyl-[acp] methyl ester => Pimeloyl-[acyl-carrier protein] methyl ester. Enoylpimeloyl-[acp] methyl ester + NADPH + H+ <=> Pimeloyl-[acyl-carrier protein] methyl ester + NADP+ (R10122, EC 1.3.1.10). Catalysed by enoyl-[acyl-carrier protein] reductase I: fabI.
(10) Pimeloyl-[acyl-carrier protein] methyl ester => Pimeloyl-[acyl-carrier protein]. Reaction R09725. No gene is listed for this step.

Further reactions
- 8-Amino-7-(carboxyamino)nonanoate => Dethiobiotin. 8-Amino-7-(carboxyamino)nonanoate + ATP <=> Dethiobiotin + ADP + Orthophosphate (R12934, EC 6.3.3.3). Catalysed by dethiobiotin synthetase: bioD.
- Biotin => Biotinyl-5'-AMP. ATP + Biotin <=> Diphosphate + Biotinyl-5'-AMP (R01074, EC 6.3.4.15). Catalysed by BirA family transcriptional regulator, biotin operon repressor / biotin---[acetyl-CoA-carboxylase] ligase: ECHLIB_0295.
- Biotinyl-5'-AMP => Holo-[carboxylase]. Biotinyl-5'-AMP + Apo-[carboxylase] <=> AMP + Holo-[carboxylase] (R05145, EC 6.3.4.15). Catalysed by BirA family transcriptional regulator, biotin operon repressor / biotin---[acetyl-CoA-carboxylase] ligase: ECHLIB_0295.

Modules complete in this genome
- Biotin biosynthesis, pimeloyl-ACP/CoA => biotin (M00123)
